Organism: Cryptosporangium arvum DSM 44712. Proteins placed by automatic annotation (unreviewed entries).

Sub-pathway: carbamoyl phosphate from L-arginine
Step 1 of 2: arginine deiminase (EC 3.5.3.6). Genes: arcA (CryarDRAFT_0059, A0A010ZK55)
  L-arginine + H2O = L-citrulline + NH4(+) [RHEA:19597]

Pathway: L-arginine degradation via ADI pathway (amino-acid degradation) in Cryptosporangium arvum DSM 44712.
